AGORA2 Streptococcus pyogenes MGAS9429: Fatty acid oxidation
Organism: Streptococcus pyogenes MGAS9429
8 reactions and 6 genes.

1. acetyl-CoA C-acyltransferase (butanoyl-CoA) (r) (ACACT2r), EC 2.3.1.16
   Acetyl-CoA + Butanoyl-CoA ⇌ 3-Oxohexanoyl-CoA + CoA  (cytosol)
   Genes: (g.1107.peg.1430 or g.1107.peg.937 or g.1107.peg.367) or (g.1107.peg.367 or g.1107.peg.937 or g.1107.peg.1430)
   MetaNetX MNXR343

2. acetyl-CoA C-acyltransferase (hexanoyl-CoA) (r) (ACACT3r), EC 2.3.1.16
   Acetyl-CoA + Hexanoyl-CoA (n-C6:0CoA) ⇌ 3-Oxooctanoyl-CoA + CoA  (cytosol)
   Genes: g.1107.peg.1430 or g.1107.peg.367 or g.1107.peg.937
   MetaNetX MNXR344

3. acetyl-CoA C-acyltransferase (octanoyl-CoA) (r) (ACACT4r), EC 2.3.1.16
   Acetyl-CoA + Octanoyl-CoA (n-C8:0CoA) ⇌ 3-Oxodecanoyl-CoA + CoA  (cytosol)
   Genes: g.1107.peg.1430 or g.1107.peg.367 or g.1107.peg.937
   MetaNetX MNXR345

4. acetyl-CoA C-acyltransferase (decanoyl-CoA) (r) (ACACT5r), EC 2.3.1.16
   Acetyl-CoA + Decanoyl-CoA (n-C10:0CoA) ⇌ 3-Oxododecanoyl-CoA + CoA  (cytosol)
   Genes: g.1107.peg.937 or g.1107.peg.367 or g.1107.peg.1430
   MetaNetX MNXR346

5. acetyl-CoA C-acyltransferase (dodecanoyl-CoA) (r) (ACACT6r), EC 2.3.1.16
   Acetyl-CoA + Dodecanoyl-CoA (n-C12:0CoA) ⇌ 3-Oxotetradecanoyl-CoA + CoA  (cytosol)
   Genes: g.1107.peg.1430 or g.1107.peg.937 or g.1107.peg.367
   MetaNetX MNXR347

6. acetyl-CoA C-acyltransferase (tetradecanoyl-CoA) (r) (ACACT7r), EC 2.3.1.16
   Acetyl-CoA + Tetradecanoyl-CoA (n-C14:0CoA) ⇌ 3-oxopalmitoyl-CoA(4-) + CoA  (cytosol)
   Genes: g.1107.peg.367 or g.1107.peg.937 or g.1107.peg.1430
   MetaNetX MNXR348

7. Acetyl Coenzyme A Acp Transacylase (ACOATA), EC 2.3.1.38
   acyl carrier protein + Acetyl-CoA ⇌ Acetyl-ACP + CoA  (cytosol)
   Genes: g.1107.peg.566 and g.1107.peg.791
   MetaNetX MNXR35617

8. Malonyl Coenzyme A-Acp Transacylase (MCOATA), EC 2.3.1.85
   acyl carrier protein + Malonyl-CoA ⇌ CoA + Malonyl-[acyl-carrier protein]  (cytosol)
   Genes: g.1107.peg.926
   MetaNetX MNXR35619

Genes: g.1107.peg.1430, g.1107.peg.937, g.1107.peg.367, g.1107.peg.566, g.1107.peg.791, g.1107.peg.926